A KEGG organism pathway
Organism: Myxocyprinus asiaticus (Chinese sucker) (Eukaryotes > Animals > Fishes > Cypriniformes)
Derived from the reference map by orthology, which does not show that the pathway is active here.

Reactions:
OPC8-CoA => trans-2-Enoyl-OPC8-CoA. OPC8-CoA + FAD <=> trans-2-Enoyl-OPC8-CoA + FADH2 (R07888, EC 1.3.3.6). Catalysed by acyl-CoA oxidase: 127411722, acox3 (127440102), acox1 (127449005).
3-Oxo-OPC8-CoA => OPC6-CoA. OPC6-CoA + Acetyl-CoA <=> CoA + 3-Oxo-OPC8-CoA (R07891, EC 2.3.1.16). Catalysed by acetyl-CoA acyltransferase 1: acaa1 (127434786).
OPC6-CoA => trans-2-Enoyl-OPC6-CoA. OPC6-CoA + FAD <=> trans-2-Enoyl-OPC6-CoA + FADH2 (R07892, EC 1.3.3.6). Catalysed by acyl-CoA oxidase: 127411722, acox3, acox1.
3-Oxo-OPC6-CoA => OPC4-CoA. OPC4-CoA + Acetyl-CoA <=> CoA + 3-Oxo-OPC6-CoA (R07895, EC 2.3.1.16). Catalysed by acetyl-CoA acyltransferase 1: acaa1.
OPC4-CoA => trans-2-Enoyl-OPC4-CoA. OPC4-CoA + FAD <=> trans-2-Enoyl-OPC4-CoA + FADH2 (R07896, EC 1.3.3.6). Catalysed by acyl-CoA oxidase: 127411722, acox3, acox1.
3-Oxo-OPC4-CoA => (+)-7-Isojasmonic acid CoA. (+)-7-Isojasmonic acid CoA + Acetyl-CoA <=> CoA + 3-Oxo-OPC4-CoA (R07899, EC 2.3.1.16). Catalysed by acetyl-CoA acyltransferase 1: acaa1.
(9Z,12Z,15Z)-Octadecatrienoic acid => Stearidonic acid. (9Z,12Z,15Z)-Octadecatrienoic acid + Reduced acceptor + Oxygen <=> Stearidonic acid + Acceptor + 2 H2O (R07861, EC 1.14.19.-). Catalysed by acyl-CoA 6-desaturase (Delta-6 desaturase): 127435798, 127437192.
Phosphatidylcholine => (9Z,12Z,15Z)-Octadecatrienoic acid. Phosphatidylcholine + H2O <=> 1-Acyl-sn-glycero-3-phosphocholine + (9Z,12Z,15Z)-Octadecatrienoic acid (R07859, EC 3.1.1.4). Catalysed by secretory phospholipase A2: pla2g12b (127412510), 127413943, 127422072, pla2g1b (127424161), pla2g12a (127427918), 127429692, 127432792, pla2g3 (127433706), 127434025, 127450619, pla2g10 (127451605); phospholipase B1, membrane-associated: 127410080, 127411554, si:dkey-177p2.18 (127416194), plb1 (127454956); cytosolic phospholipase A2: 127410837, 127440557, 127441984, pla2g4f.2 (127455564), pla2g4ab (127456662); calcium-independent phospholipase A2: 127438355, pla2g6 (127438939); HRAS-like suppressor 3: 127412626, 127418411, 127418412.
Phosphatidylcholine => (9Z,12Z,15Z)-Octadecatrienoic acid. Phosphatidylcholine + H2O <=> 2-Acyl-sn-glycero-3-phosphocholine + (9Z,12Z,15Z)-Octadecatrienoic acid (R07860, EC 3.1.1.32). Catalysed by HRAS-like suppressor 3: 127412626, 127418411, 127418412.

Name of this pathway: alpha-Linolenic acid metabolism - Myxocyprinus asiaticus (Chinese sucker)
KEGG pathway masi00592
Class: Metabolism > Lipid metabolism
